One subsystem of EMBL GEMs Clostridium thermobutyricum DSM 4928, a genome-scale metabolic model of Clostridium thermobutyricum DSM 4928: 35 reactions and 22 genes.
The model file names no subsystems; reactions are grouped by the subsystem or pathway that their identifiers have in BiGG, VMH, KEGG or MetaCyc, so a group may be only a fragment of its pathway.

1. Acetoacetate transport via proton symport
   Acetoacetate [extracellular space] + H+ [extracellular space] <=> Acetoacetate [cytosol] + H+ [cytosol]

2. Acetaldehyde reversible transport
   Acetaldehyde [extracellular space] <=> Acetaldehyde [cytosol]
   Genes: none (spontaneous)

3. L alanine reversible transport via proton symport
   L-Alanine [extracellular space] + H+ [extracellular space] <=> L-Alanine [cytosol] + H+ [cytosol]
   Genes: WP_080023886.1

4. Alanine-Sodium symporter
   L-Alanine [extracellular space] + Sodium [extracellular space] => L-Alanine [cytosol] + Sodium [cytosol]
   Genes: WP_080024125.1

5. L arganine reversible transport via proton symport
   L-Arginine [extracellular space] + H+ [extracellular space] => L-Arginine [cytosol] + H+ [cytosol]
   Genes: WP_080023630.1 or WP_080023852.1

6. Butyrate transport via proton symport, reversible
   Butyrate (n-C4:0) [extracellular space] + H+ [extracellular space] <=> Butyrate (n-C4:0) [cytosol] + H+ [cytosol]

7. Benzoate transport (diffusion)
   Benzoate [extracellular space] <=> Benzoate [cytosol]
   Genes: none (spontaneous)

8. Lysine/Cadaverine antiporter
   1,5-Diaminopentane [cytosol] + H+ [extracellular space] + L-Lysine [extracellular space] => H+ [cytosol] + L-Lysine [cytosol] + 1,5-Diaminopentane [extracellular space]

9. CO2 transporter via diffusion
   CO2 [extracellular space] <=> CO2 [cytosol]
   Genes: none (spontaneous)

10. CO transporter via diffusion
   Carbon monoxide [cytosol] <=> Carbon monoxide [extracellular space]

11. Deoxyadenosine transport in via proton symport
   Deoxyadenosine [extracellular space] + H+ [extracellular space] => Deoxyadenosine [cytosol] + H+ [cytosol]
   Genes: WP_080023573.1

12. Deoxycytidine transport in via proton symport
   Deoxycytidine [extracellular space] + H+ [extracellular space] => Deoxycytidine [cytosol] + H+ [cytosol]
   Genes: WP_080023573.1

13. Deoxyribose transport via ABC system
   ATP [cytosol] + H2O [cytosol] + Deoxyribose [extracellular space] => ADP [cytosol] + H+ [cytosol] + Phosphate [cytosol] + Deoxyribose [cytosol]

14. Deoxyuridine transport in via proton symport
   Deoxyuridine [extracellular space] + H+ [extracellular space] => Deoxyuridine [cytosol] + H+ [cytosol]
   Genes: WP_080023573.1

15. Guanine reversible transport via proton symport
   Guanine [extracellular space] + H+ [extracellular space] => Guanine [cytosol] + H+ [cytosol]
   Genes: WP_080021900.1 or WP_080022475.1

16. H2O transport via diffusion
   H2O [extracellular space] <=> H2O [cytosol]
   Genes: none (spontaneous)

17. H2St
   Hydrogen sulfide [extracellular space] <=> Hydrogen sulfide [cytosol]
   Genes: none (spontaneous)

18. Hypoxanthine reversible transport via proton symport
   H+ [extracellular space] + Hypoxanthine [extracellular space] => H+ [cytosol] + Hypoxanthine [cytosol]
   Genes: WP_080021900.1 or WP_080022475.1

19. Potassium reversible transport  via proton symport
   H+ [extracellular space] + Potassium [extracellular space] => H+ [cytosol] + Potassium [cytosol]
   Genes: WP_080021796.1 or WP_080022736.1 or (WP_080022736.1 and WP_080022737.1)

20. Lactose transport via proton symport
   H+ [extracellular space] + Lactose [extracellular space] <=> H+ [cytosol] + Lactose [cytosol]

21. L lysine reversible transport via proton symport
   H+ [extracellular space] + L-Lysine [extracellular space] => H+ [cytosol] + L-Lysine [cytosol]
   Genes: WP_080023870.1

22. Sodium proton antiporter  HNA is 11
   Sodium [cytosol] + H+ [extracellular space] => H+ [cytosol] + Sodium [extracellular space]
   Genes: WP_080023546.1 or WP_080023643.1

23. Ammonia reversible transport
   Ammonium [extracellular space] <=> Ammonium [cytosol]
   Genes: WP_080021689.1 (can also be spontaneous)

24. NMN permease
   NMN [extracellular space] => NMN [cytosol]
   Genes: WP_080021780.1

25. NO transport (diffusion)
   Nitric oxide [extracellular space] <=> Nitric oxide [cytosol]

26. O2 transport  diffusion
   O2 [extracellular space] <=> O2 [cytosol]
   Genes: none (spontaneous)

27. Phosphate reversible transport via symport
   H+ [extracellular space] + Phosphate [extracellular space] <=> H+ [cytosol] + Phosphate [cytosol]
   Genes: WP_080022391.1

28. Na+/Proline-L symporter
   Sodium [extracellular space] + L-Proline [extracellular space] => Sodium [cytosol] + L-Proline [cytosol]
   Genes: WP_080021936.1

29. Putrescine/ornithine antiporter
   Ornithine [cytosol] + Putrescine [extracellular space] <=> Putrescine [cytosol] + Ornithine [extracellular space]
   Genes: WP_002599250.1 or WP_080023294.1

30. Putrescine transport in via proton symport, reversible
   H+ [extracellular space] + Putrescine [extracellular space] => H+ [cytosol] + Putrescine [cytosol]
   Genes: WP_002599250.1

31. Spermidine transport out via proton antiport
   Spermidine [cytosol] + H+ [extracellular space] => H+ [cytosol] + Spermidine [extracellular space]
   Genes: WP_080023743.1

32. Succinate transport via proton symport
   H+ [extracellular space] + Succinate [extracellular space] <=> H+ [cytosol] + Succinate [cytosol]

33. Uracil transport via facilated diffusion
   Uracil [extracellular space] <=> Uracil [cytosol]
   Genes: WP_080022047.1

34. Urea transport via facilitate diffusion
   Urea [extracellular space] <=> Urea [cytosol]
   Genes: WP_080021688.1

35. Uridine transport in via proton symport
   H+ [extracellular space] + Uridine [extracellular space] => H+ [cytosol] + Uridine [cytosol]
   Genes: WP_080023573.1

Subsystem: Transport, extracellular